Lipid metabolism > lipid droplet-associated activities > associated factor (OBAP)
Oryza sativa Japonica Group, MapMan bin assignment (MapMan store resource 541)

Identifier: 5.8.7
Parent bin: Lipid metabolism > lipid droplet-associated activities

Genes assigned to this bin (3):
- LOC4323923 (oil body-associated protein 2B)
- LOC4325553 (oil body-associated protein 2A)
- LOC4339655 (oil body-associated protein 1A)
